Glycerophospholipid metabolism in Microcystis panniformis FACHB-1757

Class: Membrane lipid metabolism. Proteins placed by automatic annotation (unreviewed entries).

Member: glycerol-3-phosphate dehydrogenase [NAD(P)(+)] (EC 1.1.1.94); glycerol-3-phosphate dehydrogenase (NAD(+)) (EC 1.1.1.8). Genes: gpsA (VL20_5373, A0A0K1S7V5)
  sn-glycerol 3-phosphate + NAD(+) = dihydroxyacetone phosphate + NADH + H(+) [RHEA:11092]
  sn-glycerol 3-phosphate + NADP(+) = dihydroxyacetone phosphate + NADPH + H(+) [RHEA:11096]
